Coenzyme A biosynthesis in Pontibacter mucosus

Class: Cofactor biosynthesis. Proteins placed by automatic annotation (unreviewed entries).

Sub-pathway: CoA from (R)-pantothenate
Step 1 of 5: pantothenate kinase (EC 2.7.1.33). Genes: coaX (C8N40_101197, A0A2T5YSU3)
  (R)-pantothenate + ATP = (R)-4'-phosphopantothenate + ADP + H(+) [RHEA:16373]
Step 4 of 5: pantetheine-phosphate adenylyltransferase (EC 2.7.7.3). Genes: coaD (C8N40_103440, A0A2T5YM14)
  (R)-4'-phosphopantetheine + ATP + H(+) = 3'-dephospho-CoA + diphosphate [RHEA:19801]
Step 5 of 5: dephospho-CoA kinase (EC 2.7.1.24). Genes: coaE (C8N40_101141, A0A2T5YSL4)
  3'-dephospho-CoA + ATP = ADP + CoA + H(+) [RHEA:18245]
